EMBL GEMs Bacillus mesonae FJAT 13985: Nucleotides and nucleic acids
Organism: Bacillus mesonae FJAT 13985
13 reactions and 8 genes.
The model file names no subsystems; reactions are grouped by the subsystem or pathway that their identifiers have in BiGG, VMH, KEGG or MetaCyc, so a group may be only a fragment of its pathway.

1. 3  nucleotidase  3  AMP, EC 3.1.3.6
   H2O + 3'-AMP → Adenosine + Phosphate  (cytosol)
   Genes: WP_066387605.1

2. 3  nucleotidase  3  UMP, EC 3.1.3.6
   H2O + 3'-UMP → Phosphate + Uridine  (cytosol)
   Genes: WP_066387605.1

3. 3  nucleotidase  3  cMP, EC 3.1.3.6
   H2O + 3'-cmp → Cytidine + Phosphate  (cytosol)
   Genes: WP_066387605.1

4. 3  nucleotidase  guanosine 3  phosphate, EC 3.1.3.6
   H2O + 3'-GMP → Guanosine + Phosphate  (cytosol)
   Genes: WP_066387605.1

5. Deoxycytidine kinase, EC 2.7.1.145, 2.7.1.213, 2.7.1.74
   ATP + Deoxycytidine → ADP + DCMP + H+  (cytosol)
   Genes: WP_066389928.1

6. Deoxyinosine kinase
   ATP + Deoxyinosine → ADP + DIMP  (cytosol)
   Genes: WP_066389929.1

7. NAD kinase  GTP, EC 2.7.1.23
   GTP + Nicotinamide adenine dinucleotide → GDP + H+ + Nicotinamide adenine dinucleotide phosphate  (cytosol)
   Genes: WP_066395102.1

8. NAD kinase  dATP, EC 2.7.1.23
   DATP + Nicotinamide adenine dinucleotide → DADP + H+ + Nicotinamide adenine dinucleotide phosphate  (cytosol)
   Genes: WP_066395102.1

9. NAD kinase  dGTP, EC 2.7.1.23
   DGTP + Nicotinamide adenine dinucleotide → DGDP + H+ + Nicotinamide adenine dinucleotide phosphate  (cytosol)
   Genes: WP_066395102.1

10. NAD kinase  dCTP, EC 2.7.1.23
   DCTP + Nicotinamide adenine dinucleotide → DCDP + H+ + Nicotinamide adenine dinucleotide phosphate  (cytosol)
   Genes: WP_066395102.1

11. NAD kinase  dTTP, EC 2.7.1.23
   DTTP + Nicotinamide adenine dinucleotide → DTDP + H+ + Nicotinamide adenine dinucleotide phosphate  (cytosol)
   Genes: WP_066395102.1

12. Phosphoribosylformylglycinamidine synthase, EC 6.3.5.3
   ATP + N2-Formyl-N1-(5-phospho-D-ribosyl)glycinamide + L-Glutamine + H2O → ADP + 2-(Formamido)-N1-(5-phospho-D-ribosyl)acetamidine + L-Glutamate + 2 H+ + Phosphate  (cytosol)
   Genes: WP_066390887.1 and WP_066390888.1 and WP_066390890.1

13. Phosphoribosylaminoimidazole synthetase, EC 6.3.3.1
   ATP + 2-(Formamido)-N1-(5-phospho-D-ribosyl)acetamidine → ADP + 5-amino-1-(5-phospho-D-ribosyl)imidazole + H+ + Phosphate  (cytosol)
   Genes: WP_066390892.1

Genes: WP_066387605.1, WP_066389928.1, WP_066389929.1, WP_066395102.1, WP_066390892.1, WP_066390887.1, WP_066390888.1, WP_066390890.1